MapMan bin: Protein modification > lipidation
Species: Saccharum spontaneum
Database: MapMan bin assignment (PLAZA 5.0)
Identifier: 18.3
Parent bin: Protein modification
Child terms with annotated genes: Protein modification > lipidation > N-terminal myristoylation (3); Protein modification > lipidation > Cys-linked prenylation (8); Protein modification > lipidation > Cys-linked S-acylation (8); Protein modification > lipidation > glycophosphatidylinositol (GPI) anchor addition (74)

Protein modification > lipidation > N-terminal myristoylation (3):
- Sspon.03G0031520-2D
- Sspon.03G0031530-1B
- Sspon.03G0031530-2D

Protein modification > lipidation > Cys-linked prenylation (8):
- Sspon.03G0020470-1P
- Sspon.03G0020470-3C
- Sspon.03G0020470-1A
- Sspon.02G0010260-2B
- Sspon.03G0020470-4D
- Sspon.02G0010260-1P
- Sspon.03G0020470-2B
- Sspon.02G0010260-1T

Protein modification > lipidation > Cys-linked S-acylation (8):
Sspon.04G0016690-1A, Sspon.06G0015280-4D, Sspon.04G0016690-2B, Sspon.04G0016690-3P, Sspon.04G0016690-4D, Sspon.04G0016690-3C, Sspon.06G0015280-1A, Sspon.06G0015280-3C

Protein modification > lipidation > glycophosphatidylinositol (GPI) anchor addition (74):
Sspon.01G0034450-1B, Sspon.05G0025480-1P, Sspon.04G0029940-2C, Sspon.02G0020980-2B, Sspon.04G0029940-3D, Sspon.03G0023580-3D, Sspon.01G0034450-2C, Sspon.04G0009610-1T, Sspon.04G0015520-4D, Sspon.03G0027020-2D, Sspon.05G0011550-2B, Sspon.04G0022070-1B, Sspon.05G0008830-3D, Sspon.05G0008830-1P, Sspon.05G0011550-1A, Sspon.03G0023580-2C, Sspon.03G0017610-1A, Sspon.07G0025840-2D, Sspon.03G0013740-1A, Sspon.01G0001760-4D, Sspon.01G0013720-1A, Sspon.01G0001760-1A, Sspon.03G0013740-1P, Sspon.02G0054000-2D, Sspon.03G0021560-2D,
Sspon.03G0017610-2B, Sspon.04G0024450-2C, Sspon.04G0013580-2B, Sspon.02G0054000-1C, Sspon.01G0013720-1P, Sspon.03G0023580-1A, Sspon.04G0009610-1A, Sspon.03G0022490-1A, Sspon.05G0011550-4D, Sspon.04G0024450-1B, Sspon.07G0025840-1B, Sspon.03G0022490-2C, Sspon.05G0011550-3C, Sspon.07G0025840-1T, Sspon.02G0019000-2D, Sspon.04G0005970-1A, Sspon.01G0034450-1P, Sspon.05G0025480-3D, Sspon.04G0005970-3C, Sspon.05G0000760-1A, Sspon.05G0000760-2D, Sspon.04G0009610-2C, Sspon.05G0000730-2D, Sspon.03G0013740-3C, Sspon.03G0017610-1T,
Sspon.06G0024470-1P, Sspon.06G0024470-1B, Sspon.05G0025480-1B, Sspon.04G0013580-1A, Sspon.02G0019000-1A, Sspon.04G0031730-1C, Sspon.06G0024470-2D, Sspon.02G0041450-1B, Sspon.06G0034630-1D, Sspon.03G0013740-2B, Sspon.05G0008830-1A, Sspon.02G0020980-1A, Sspon.03G0017610-3D, Sspon.04G0015520-2B, Sspon.04G0029940-1B, Sspon.03G0045950-1D, Sspon.03G0022490-3D, Sspon.04G0009610-3D, Sspon.05G0025480-2C, Sspon.03G0027020-1B, Sspon.04G0005970-2B, Sspon.04G0024450-3D, Sspon.01G0013720-2C, Sspon.05G0000730-1A
